A KEGG organism pathway
Organism: Coriobacterium glomerans (Prokaryotes > Bacteria > Actinomycetota > Coriobacterium)
Derived from the reference map by orthology, which does not show that the pathway is active here.
Only part of this genome's gene assignments is listed here.

Reactions:
- 4-Hydroxy-3-polyprenylbenzoate => 2-Polyprenylphenol. 2-Polyprenylphenol + CO2 <=> 4-Hydroxy-3-polyprenylbenzoate (R04985, EC 4.1.1.98). Catalysed by flavin prenyltransferase: Corgl_0124.

Name of this pathway: Ubiquinone and other terpenoid-quinone biosynthesis - Coriobacterium glomerans
KEGG pathway cgo00130
Class: Metabolism > Metabolism of cofactors and vitamins
